Citrate cycle (TCA cycle) - Alicyclobacillus acidocaldarius subsp. acidocaldarius DSM 446
KEGG pathway aac00020
Organism: Alicyclobacillus acidocaldarius subsp. acidocaldarius DSM 446 (Prokaryotes > Bacteria > Bacilli > Alicyclobacillus)
Projected from a reference pathway through KEGG orthologs, so not all of it need apply to this organism.
Class: Metabolism > Carbohydrate metabolism

Citrate cycle (TCA cycle, Krebs cycle) (module M00009, complete in this genome):
(1) Acetyl-CoA + Oxaloacetate <=> Citrate. Citrate + CoA <=> Acetyl-CoA + H2O + Oxaloacetate (R00351, EC 2.3.3.1, 2.3.3.5). Catalysed by citrate synthase: Aaci_0798; 2-methylcitrate synthase: Aaci_2221.
(2) Citrate <=> Isocitrate. Citrate <=> cis-Aconitate + H2O (R01325, EC 4.2.1.3). Catalysed by aconitate hydratase A / 2-methylisocitrate dehydratase: Aaci_0916. Then: Isocitrate <=> cis-Aconitate + H2O (R01900, EC 4.2.1.3). Catalysed by aconitate hydratase A / 2-methylisocitrate dehydratase: Aaci_0916. Alternatively: Citrate <=> Isocitrate (R01324, EC 4.2.1.3). Catalysed by aconitate hydratase A / 2-methylisocitrate dehydratase: Aaci_0916.
(3) Isocitrate => 2-Oxoglutarate. Isocitrate + NADP+ <=> Oxalosuccinate + NADPH + H+ (R01899, EC 1.1.1.42). Catalysed by isocitrate dehydrogenase: Aaci_1557, Aaci_2348. Then: Oxalosuccinate <=> 2-Oxoglutarate + CO2 (R00268, EC 1.1.1.42). Catalysed by isocitrate dehydrogenase: Aaci_1557, Aaci_2348. Alternatively: Isocitrate + NADP+ <=> 2-Oxoglutarate + CO2 + NADPH + H+ (R00267, EC 1.1.1.42). Catalysed by isocitrate dehydrogenase: Aaci_1557, Aaci_2348. Alternatively: Isocitrate + NAD+ <=> 2-Oxoglutarate + CO2 + NADH + H+ (R00709, EC 1.1.1.41). Catalysed by isocitrate dehydrogenase (NAD+): Aaci_0450.
(4) 2-Oxoglutarate + Enzyme N6-(lipoyl)lysine => [Dihydrolipoyllysine-residue succinyltransferase] S-succinyldihydrolipoyllysine. 2-Oxoglutarate + Thiamin diphosphate <=> 3-Carboxy-1-hydroxypropyl-ThPP + CO2 (R00621, EC 1.2.4.2). Catalysed by 2-oxoglutarate dehydrogenase E1 component: Aaci_2144. Then: 3-Carboxy-1-hydroxypropyl-ThPP + Enzyme N6-(lipoyl)lysine <=> [Dihydrolipoyllysine-residue succinyltransferase] S-succinyldihydrolipoyllysine + Thiamin diphosphate (R03316, EC 1.2.4.2). Catalysed by 2-oxoglutarate dehydrogenase E1 component: Aaci_2144. Alternatively: 2-Oxoglutarate + Enzyme N6-(lipoyl)lysine <=> [Dihydrolipoyllysine-residue succinyltransferase] S-succinyldihydrolipoyllysine + CO2 (R01700, EC 1.2.4.2). Catalysed by 2-oxoglutarate dehydrogenase E1 component: Aaci_2144.
(5) [Dihydrolipoyllysine-residue succinyltransferase] S-succinyldihydrolipoyllysine <=> Succinyl-CoA + Enzyme N6-(dihydrolipoyl)lysine. Succinyl-CoA + Enzyme N6-(dihydrolipoyl)lysine <=> CoA + [Dihydrolipoyllysine-residue succinyltransferase] S-succinyldihydrolipoyllysine (R02570, EC 2.3.1.61). Catalysed by 2-oxoglutarate dehydrogenase E2 component (dihydrolipoamide succinyltransferase): Aaci_2143.
(6) Enzyme N6-(dihydrolipoyl)lysine <=> Enzyme N6-(lipoyl)lysine. Enzyme N6-(dihydrolipoyl)lysine + NAD+ <=> Enzyme N6-(lipoyl)lysine + NADH + H+ (R07618, EC 1.8.1.4). Catalysed by dihydrolipoyl dehydrogenase: Aaci_0454.
(7) Succinyl-CoA <=> Succinate. ATP + Succinate + CoA <=> ADP + Orthophosphate + Succinyl-CoA (R00405, EC 6.2.1.5). Catalysed by succinyl-CoA synthetase alpha subunit: Aaci_1376; succinyl-CoA synthetase beta subunit: Aaci_1375.
(8) Succinate <=> Fumarate. Quinone + Succinate <=> Hydroquinone + Fumarate (R02164, EC 1.3.5.1). Catalysed by succinate dehydrogenase flavoprotein subunit: Aaci_1862; succinate dehydrogenase iron-sulfur subunit: Aaci_1861; succinate dehydrogenase cytochrome b subunit: Aaci_1863.
(9) Fumarate <=> (S)-Malate. (S)-Malate <=> Fumarate + H2O (R01082, EC 4.2.1.2). Catalysed by fumarate hydratase, class I: Aaci_0733.
(10) (S)-Malate => Oxaloacetate. (S)-Malate + NAD+ <=> Oxaloacetate + NADH + H+ (R00342, EC 1.1.1.37). Catalysed by malate dehydrogenase: Aaci_2347. Alternatively: (S)-Malate + Quinone <=> Oxaloacetate + Hydroquinone (R00361, EC 1.1.5.4). Catalysed by malate dehydrogenase (quinone): Aaci_2142.

Pyruvate oxidation, pyruvate => acetyl-CoA (module M00307, complete in this genome):
(1) Pyruvate + Thiamin diphosphate => 2-(alpha-Hydroxyethyl)thiamine diphosphate. Pyruvate + Thiamin diphosphate <=> 2-(alpha-Hydroxyethyl)thiamine diphosphate + CO2 (R00014, EC 1.2.4.1). Catalysed by pyruvate dehydrogenase E1 component subunit alpha: Aaci_0457, Aaci_0902; pyruvate dehydrogenase E1 component subunit beta: Aaci_0456, Aaci_0903.
(2) 2-(alpha-Hydroxyethyl)thiamine diphosphate + Enzyme N6-(lipoyl)lysine <=> [Dihydrolipoyllysine-residue acetyltransferase] S-acetyldihydrolipoyllysine + Thiamin diphosphate (R03270, EC 1.2.4.1). Catalysed by pyruvate dehydrogenase E1 component subunit alpha: Aaci_0457, Aaci_0902; pyruvate dehydrogenase E1 component subunit beta: Aaci_0456, Aaci_0903.
(3) [Dihydrolipoyllysine-residue acetyltransferase] S-acetyldihydrolipoyllysine <=> Acetyl-CoA + Enzyme N6-(dihydrolipoyl)lysine. Acetyl-CoA + Enzyme N6-(dihydrolipoyl)lysine <=> CoA + [Dihydrolipoyllysine-residue acetyltransferase] S-acetyldihydrolipoyllysine (R02569, EC 2.3.1.12). Catalysed by pyruvate dehydrogenase E2 component (dihydrolipoyllysine-residue acetyltransferase): Aaci_0455.
  Alternative to steps 1-3: Pyruvate => Acetyl-CoA. Pyruvate + CoA + NAD+ <=> Acetyl-CoA + CO2 + NADH + H+ (R00209, EC 1.2.1.104). Catalysed by pyruvate dehydrogenase E1 component subunit alpha: Aaci_0457, Aaci_0902; pyruvate dehydrogenase E1 component subunit beta: Aaci_0456, Aaci_0903; dihydrolipoyl dehydrogenase: Aaci_0454; pyruvate dehydrogenase E2 component (dihydrolipoyllysine-residue acetyltransferase): Aaci_0455.
(4) Enzyme N6-(dihydrolipoyl)lysine <=> Enzyme N6-(lipoyl)lysine. Reaction R07618 (Aaci_0454), as in step 6 of module M00009.

Modules complete in this genome:
  Citrate cycle, first carbon oxidation, oxaloacetate => 2-oxoglutarate (M00010)
  Citrate cycle, second carbon oxidation, 2-oxoglutarate => oxaloacetate (M00011)
  Citrate cycle (TCA cycle, Krebs cycle) (M00009)
  Pyruvate oxidation, pyruvate => acetyl-CoA (M00307)
  Methylcitrate cycle (M00982)
